Organism: Acinetobacter higginsii. Proteins placed by automatic annotation (unreviewed entries).

Member: phosphoenolpyruvate carboxykinase (GTP) (EC 4.1.1.32). Genes: pckG (F902_01370, N9RL84)
  oxaloacetate + GTP = phosphoenolpyruvate + GDP + CO2 [RHEA:10388]
Member: pyruvate, water dikinase (EC 2.7.9.2). Genes: F902_03090 (N9SXY0)
  pyruvate + ATP + H2O = phosphoenolpyruvate + AMP + phosphate + 2 H(+) [RHEA:11364]
Member: glucose-6-phosphate isomerase (EC 5.3.1.9). Genes: pgi (F902_00640, N9RUG5)
  alpha-D-glucose 6-phosphate = beta-D-fructose 6-phosphate [RHEA:11816]
Member: triose-phosphate isomerase (EC 5.3.1.1). Genes: tpiA (F902_00333, N9RW00)
  D-glyceraldehyde 3-phosphate = dihydroxyacetone phosphate [RHEA:18585]

Pathway: gluconeogenesis (carbohydrate biosynthesis) in Acinetobacter higginsii.
